Organism: Mesorhizobium temperatum. Proteins placed by automatic annotation (unreviewed entries).

Member: carnitine 3-dehydrogenase (EC 1.1.1.108). Genes: CIT26_18795 (A0A271LIT2)
  carnitine + NAD(+) = 3-dehydrocarnitine + NADH + H(+) [RHEA:19265]

Pathway: carnitine metabolism (amine and polyamine metabolism) in Mesorhizobium temperatum.
